Organism: Elaeis guineensis
Source: MapMan bin assignment (PLAZA 5.0)

Genes assigned to this bin (2):
- p5.00_sc00065_p0109
- p5.00_sc00116_p0080

MapMan bin: Lipid metabolism > fatty acid biosynthesis > mitochondrial fatty acid synthase (mtFAS) system > malonyl-CoA synthetase (mtMCS)
Identifier: 5.1.5.3
Parent bin: Lipid metabolism > fatty acid biosynthesis > mitochondrial fatty acid synthase (mtFAS) system
